Organism: Natronincola peptidivorans. Proteins placed by automatic annotation (unreviewed entries).

Sub-pathway: (R)-pantoate from 3-methyl-2-oxobutanoate
Step 2 of 2: 2-dehydropantoate 2-reductase (EC 1.1.1.169). Genes: SAMN05660297_01413 (A0A1I0BTK3), SAMN05660297_02386 (A0A1I0ECZ5)
  (R)-pantoate + NADP(+) = 2-dehydropantoate + NADPH + H(+) [RHEA:16233]

Pathway: (R)-pantothenate biosynthesis (cofactor biosynthesis) in Natronincola peptidivorans.
